A KEGG organism pathway
Organism: Neomoorella thermoacetica DSM 2955 (Prokaryotes > Bacteria > Clostridia > Neomoorella)
Derived from the reference map by orthology, which does not show that the pathway is active here.

Genes
* cwlC (MOTHA_c13390): sporulation-specific N-acetylmuramoyl-L-alanine amidase [K01448; EC 3.5.1.28]
* cwlD (MOTHA_c24390): germination-specific N-acetylmuramoyl-L-alanine amidase precursor [K01448; EC 3.5.1.28]
* lytC1 (MOTHA_c05470): N-acetylmuramoyl-L-alanine amidase LytC precursor [K01448; EC 3.5.1.28]
* htrB (MOTHA_c25690): serine protease Do-like HtrB [K04771; EC 3.4.21.107]
* hhoB1 (MOTHA_c05290): putative serine protease HhoB precursor [K04771; EC 3.4.21.107]

The pathway described above: Cationic antimicrobial peptide (CAMP) resistance - Neomoorella thermoacetica DSM 2955
KEGG pathway mthz01503
Class: Human Diseases > Drug resistance: antimicrobial

Cationic antimicrobial peptides (CAMPs) play an important role in host defense against microbial infection and are key components of the innate immune response. These are found among all classes of life ranging from prokaryotes to humans. In addition to the natural peptides, thousands of synthetic variants have been produced. CAMPs weaken the integrity of the bacterial inner and outer membranes and subsequently kill bacterial cells. On the other hand, bacteria have developed a number of mechanisms against CAMPs. These resistance mechanisms include decreased affinity to CAMPs by substitution of anionic cell surface constituents with cationic molecules; biosynthesis and crosslinking of cell envelope components; external trapping mechanisms that bind or neutralize the CAMPs by direct secretion of proteins, or the release of CAMPs binding molecules from the host cell surface; membrane efflux pumps; and production of peptidases.
